Protein neddylation in Thermothielavioides terrestris NRRL 8126

Class: Protein modification. Proteins placed by automatic annotation (unreviewed entries).

Other members. Genes: THITE_2114057 (G2R576)
